Pathway: Endometrial cancer - Bos javanicus (banteng)
KEGG pathway bjv05213
Organism: Bos javanicus (banteng) (Eukaryotes > Animals > Mammals > Artiodactyla)
Projected from a reference pathway through KEGG orthologs, so not all of it need apply to this organism.
Only part of this genome's gene assignments is listed here.
Class: Human Diseases > Cancer: specific types

Endometrial cancer (EC) is the most common gynaecological malignancy and the fourth most common malignancy in women in the developed world after breast, colorectal and lung cancer. Two types of endometrial carcinoma are distinguished with respect to biology and clinical course. Type-I carcinoma is related to hyperestrogenism by association with endometrial hyperplasia, frequent expression of estrogen and progesterone receptors and younger age, whereas type-II carcinoma is unrelated to estrogen, associated with atrophic endometrium, frequent lack of estrogen and progesterone receptors and older age. The morphologic differences in these cancers are mirrored in their molecular genetic profile with type I showing defects in DNA-mismatch repair and mutations in PTEN, K-ras, and beta-catenin, and type II showing aneuploidy, p53 mutations, and her2/neu amplification.

## Interactions and regulation (reference wiring, genes placed by orthology)
  PTEN has lost its interaction with Phosphatidylinositol-3,4,5-trisphosphate.
  EGF activates EGFR.
  EGFR activates PIK3CD group (PIK3CD, PIK3CA, PIK3CB, PIK3R1, PIK3R3, PIK3R2) and GRB2.
  GRB2 activates SOS2/SOS1.
  SOS2/SOS1 activates KRAS/NRAS.
  KRAS/NRAS activates BRAF/RAF1/ARAF.
  BRAF/RAF1/ARAF activates MAP2K1/MAP2K2 by phosphorylation.
  MAP2K1/MAP2K2 activates MAPK1/MAPK3 by phosphorylation.
  MAPK1/MAPK3 activates ELK1 by phosphorylation.
  PIK3CD group is linked to PDPK1 and ILK via Phosphatidylinositol-3,4,5-trisphosphate.
  ILK activates AKT3/AKT2/AKT1 by phosphorylation.
  AKT3/AKT2/AKT1 inhibits CASP9, BAD and FOXO3 by phosphorylation.
  PDPK1 activates AKT3/AKT2/AKT1 by phosphorylation.
  KRAS activates BRAF/RAF1/ARAF.
  The complex of AXIN1/AXIN2 + GSK3B + APC2/APC has lost its interaction with CTNNB1.
  CTNNB1 activates TCF7.
  TCF7 induces expression of MYC and CCND1.
  TP53 has lost its interaction with GADD45A/GADD45B/GADD45G, BAX, BAK1 and POLK.

## Genes
  PIK3CD (133227815): phosphatidylinositol-4,5-bisphosphate 3-kinase catalytic subunit alpha/beta/delta [K00922; EC 2.7.1.153]
  PIK3CA (133246704): phosphatidylinositol-4,5-bisphosphate 3-kinase catalytic subunit alpha/beta/delta [K00922; EC 2.7.1.153]
  PIK3CB (133249688): phosphatidylinositol-4,5-bisphosphate 3-kinase catalytic subunit alpha/beta/delta [K00922; EC 2.7.1.153]
  PTEN (133239127): phosphatidylinositol-3,4,5-trisphosphate 3-phosphatase and dual-specificity protein phosphatase PTEN [K01110; EC 3.1.3.16, 3.1.3.48, 3.1.3.67]
  APC2 (133251203): adenomatosis polyposis coli protein [K02085]
  APC (133255512): adenomatosis polyposis coli protein [K02085]
  CTNNB1 (133235098): catenin beta 1 [K02105]
  AXIN1 (133238017): axin 1 [K02157]
  BAD (133241390): Bcl-2-antagonist of cell death [K02158]
  BAX (133230911): apoptosis regulator BAX [K02159]
  TCF7 (133251270): transcription factor 7 [K02620]
  PIK3R1 (133233505): phosphoinositide-3-kinase regulatory subunit alpha/beta/delta [K02649]
  PIK3R3 (133244661): phosphoinositide-3-kinase regulatory subunit alpha/beta/delta [K02649]
  PIK3R2 (133250392): phosphoinositide-3-kinase regulatory subunit alpha/beta/delta [K02649]
  GSK3B (133237455): glycogen synthase kinase 3 beta [K03083; EC 2.7.11.26]
  SOS2 (133255258): son of sevenless [K03099]
  SOS1 (133256909): son of sevenless [K03099]
  POLK (133255566): DNA polymerase kappa [K03511; EC 2.7.7.7]
  EGF (133249260): epidermal growth factor [K04357]
  EGFR (133234980): epidermal growth factor receptor [K04361; EC 2.7.10.1]
  GRB2 (133232885): growth factor receptor-bound protein 2 [K04364]
  BRAF (133246503): B-Raf proto-oncogene serine/threonine-protein kinase [K04365; EC 2.7.11.1]
  RAF1 (133235543): RAF proto-oncogene serine/threonine-protein kinase [K04366; EC 2.7.11.1]
  MAP2K1 (133255661): mitogen-activated protein kinase kinase 1 [K04368; EC 2.7.12.2]
  MAP2K2 (133250870): mitogen-activated protein kinase kinase 2 [K04369; EC 2.7.12.2]
  MAPK1 (133229177): mitogen-activated protein kinase 1/3 [K04371; EC 2.7.11.24]
  MAPK3 (133238450): mitogen-activated protein kinase 1/3 [K04371; EC 2.7.11.24]
  ELK1 (133243260): ETS domain-containing protein Elk-1 [K04375]
  MYC (133260342): Myc proto-oncogene protein [K04377]
  AXIN2 (133232984): axin 2 [K04385]
  CASP9 (133227983): caspase 9 [K04399; EC 3.4.22.62]
  GADD45A (133244445): growth arrest and DNA-damage-inducible protein [K04402]
  GADD45B (133250924): growth arrest and DNA-damage-inducible protein [K04402]
  GADD45G (133253074): growth arrest and DNA-damage-inducible protein [K04402]
  TP53 (133231389): tumor protein p53 [K04451]
  AKT3 (133227689): RAC serine/threonine-protein kinase [K04456; EC 2.7.11.1]
  AKT2 (133230605): RAC serine/threonine-protein kinase [K04456; EC 2.7.11.1]
  AKT1 (133234666): RAC serine/threonine-protein kinase [K04456; EC 2.7.11.1]
  CCND1 (133241580): G1/S-specific cyclin-D1 [K04503]
  ERBB2 (133232347): receptor tyrosine-protein kinase erbB-2 [K05083; EC 2.7.10.1]
  133230354: cadherin 1, type 1, E-cadherin [K05689]
  CTNNA3 (133240397): catenin alpha [K05691]
  CTNNA1 (133251902): catenin alpha [K05691]
  CTNNA2 (133257172): catenin alpha [K05691]
  ILK (133226708): integrin-linked kinase [K06272; EC 2.7.11.1]
  PDPK1 (133238131): 3-phosphoinositide dependent protein kinase-1 [K06276; EC 2.7.11.1]
  KRAS (133248006): GTPase KRas [K07827]
  NRAS (133243503): GTPase NRas [K07828]
  MLH1 (133235044): DNA mismatch repair protein MLH1 [K08734]
  ARAF (133243257): A-Raf proto-oncogene serine/threonine-protein kinase [K08845; EC 2.7.11.1]
  FOXO3 (133253864): forkhead box protein O3 [K09408]
  BAK1 (133236113): Bcl-2 homologous antagonist/killer [K14021]
